EMBL GEMs Bradyrhizobium erythrophlei MT12: Riboflavin metabolism
Organism: Bradyrhizobium erythrophlei MT12
3 reactions and 3 genes.
The model file names no subsystems; reactions are grouped by the subsystem or pathway that their identifiers have in BiGG, VMH, KEGG or MetaCyc, so a group may be only a fragment of its pathway.

1. ACP1 FMN, EC 3.1.3.2
   FMN + H2O => Phosphate + Riboflavin  (cytosol)
   Genes: WP_092113995.1

2. GTP cyclohydrolase II
   GTP + 3 H2O => Formate + 2 H+ + Diphosphate + 2 5 Diamino 6 hydroxy 4 5 phosphoribosylamino pyrimidine  (cytosol)
   Genes: WP_092124713.1 or WP_092126772.1

3. Diaminohydroxyphosphoribosylaminopyrimidine deaminase
   H+ + H2O + 2 5 Diamino 6 hydroxy 4 5 phosphoribosylamino pyrimidine => 5-Amino-6-(5'-phosphoribosylamino)uracil + Ammonium  (cytosol)